# Amino acid metabolism > biosynthesis > aspartate family > aspartate-derived amino acids > isoleucine > threonine reactive imine intermediate deaminase (RidA)

Organism: Zostera marina
Source: MapMan bin assignment (PLAZA 5.0)

Genes assigned to this bin (1):
- Zosma06g18530

Identifier: 4.1.2.2.8.1
Parent bin: Amino acid metabolism > biosynthesis > aspartate family > aspartate-derived amino acids > isoleucine
